Cell wall organisation > pectin > rhamnogalacturonan I
Arabidopsis thaliana, MapMan bin assignment (MapMan store resource 532)

Identifier: 21.3.2
Parent bin: Cell wall organisation > pectin
Child terms with annotated genes: Cell wall organisation > pectin > rhamnogalacturonan I > biosynthesis (10); Cell wall organisation > pectin > rhamnogalacturonan I > modification and degradation (33)

Cell wall organisation > pectin > rhamnogalacturonan I > biosynthesis (10):
- ARAD1 (Exostosin family protein)
- ARAD2 (Exostosin family protein)
- AT1G14020 (O-fucosyltransferase family protein)
- AT2G03280 (O-fucosyltransferase family protein)
- AT3G02250 (O-fucosyltransferase family protein)
- AT3G26370 (O-fucosyltransferase family protein)
- AT5G15740 (O-fucosyltransferase family protein)
- GALS1 (glycosyltransferase family protein (DUF23))
- GALS2 (glycosyltransferase family protein (DUF23))
- GALS3 (glycosyltransferase family protein (DUF23))

Cell wall organisation > pectin > rhamnogalacturonan I > modification and degradation (33):
ASD1, ASD2, AT1G19900, AT1G28240, AT1G53040, AT1G75620, AT1G78060, AT2G16730, AT3G19620, AT3G26380, AT5G09700, AT5G10560, BGAL1, BGAL11, BGAL12, BGAL14, BGAL15, BGAL16, BGAL17, BGAL2, BGAL3, BGAL4, BGAL5, BGAL7, BGAL8,
BGAL9, BXL1, BXL2, BXL3, MUM2, TBL10, TBL11, XYL4
